EMBL GEMs Pseudoclavibacter helvolus G8: Methionine Metabolism
Organism: Pseudoclavibacter helvolus G8
14 reactions and 13 genes.
The model file names no subsystems; reactions are grouped by the subsystem or pathway that their identifiers have in BiGG, VMH, KEGG or MetaCyc, so a group may be only a fragment of its pathway.

- Acetyl-CoA + L-Homoserine <=> Coenzyme A + O Acetyl L homoserine in the cytosol. Homoserine O trans acetylase (EC 2.3.1.31), encoded by WP_068480123.1 or WP_068480128.1.
- Hydrogen sulfide + O Acetyl L homoserine => Acetate + H+ + L-Homocysteine in the cytosol. O acetylhomoserine  thiol  lyase (EC 2.5.1.49), encoded by WP_068476579.1 or WP_068480128.1.
- S-Adenosyl-L-homocysteine + H2O <=> Adenosine + L-Homocysteine in the cytosol. Adenosylhomocysteinase (EC 3.3.1.1), encoded by WP_068493314.1.
- L-Homocysteine + L-Serine => L-Cystathionine + H2O in the cytosol. Cystathionine beta synthase (EC 4.2.1.22), no gene assigned.
- L-Cystathionine + H2O => L-Homocysteine + Ammonium + Pyruvate in the cytosol. Cystathionine b-lyase (EC 4.4.1.8), encoded by WP_068478649.1 or WP_068480128.1.
- S-Adenosyl-L-methionine + L-Homocysteine => S-Adenosyl-L-homocysteine + H+ + L-Methionine in the cytosol. Homocysteine S-methyltransferase (EC 2.1.1.10), encoded by WP_082775162.1.
- S-Adenosyl-L-methionine + Cytosine <=> S-Adenosyl-L-homocysteine + H+ + 5-Methylcytosine in the cytosol. Cytosine 5 methyltransferase (EC 2.1.1.37), no gene assigned.
- ATP + H2O + L-Methionine => S-Adenosyl-L-methionine + Phosphate + Diphosphate in the cytosol. Methionine adenosyltransferase (EC 2.5.1.6), encoded by WP_068492749.1.
- Hydrogen peroxide + L-Methionine => H2O + L-Methionine Sulfoxide in the cytosol. Methionine oxidation (spontaneous), spontaneous (no gene).
- L-Methionine Sulfoxide + Reduced thioredoxin => H2O + L-Methionine + Oxidized thioredoxin in the cytosol. L-methionine-S-oxide reductase (EC 1.8.4.14), encoded by WP_068481693.1 or WP_068492624.1 or WP_068492971.1 or (WP_068478755.1 and WP_068492971.1) or (WP_068482233.1 and WP_068492971.1).
- Hydrogen peroxide + L-Methionine => H2O + L-methionine-R-sulfoxide in the cytosol. Methionine oxidation 2 (spontaneous), spontaneous (no gene).
- L-methionine-R-sulfoxide + Reduced thioredoxin => H2O + L-Methionine + Oxidized thioredoxin in the cytosol. L-methionine-R-sulfoxide reductase (EC 1.8.4.14), encoded by WP_068492624.1 or WP_068494903.1.
- L-Homoserine + Succinyl-CoA => Coenzyme A + O-Succinyl-L-homoserine in the cytosol. Homoserine O-succinyltransferase (EC 2.3.1.46), no gene assigned.
- Hydrogen sulfide + O-Succinyl-L-homoserine => H+ + L-Homocysteine + Succinate in the cytosol. O-succinylhomoserine lyase (H2S) (EC 2.5.1.48), encoded by WP_068480128.1.

Genes: WP_068493314.1, WP_068476579.1, WP_068480128.1, WP_068478649.1, WP_082775162.1, WP_068480123.1, WP_068492749.1, WP_068481693.1, WP_068492624.1, WP_068492971.1, WP_068478755.1, WP_068482233.1, WP_068494903.1